AGORA2 Enterobacter cloacae ERR2221194: Folate metabolism
Organism: Enterobacter cloacae ERR2221194
21 reactions and 15 genes.

reaction | equation | compartment | EC | gene rule | PMID
4-amino-4-deoxychorismate synthase | chorismate + L-glutamine => 4-amino-4-deoxychorismate + L-glutamate | cytosol | 2.6.1.85 | ERR2221194.contigs.RAST.CDS.4640 or ERR2221194.contigs.RAST.CDS.3825 or ERR2221194.contigs.RAST.CDS.1961 | -
4-aminobenzoate synthase | 4-amino-4-deoxychorismate => 4-Aminobenzoate + H+ + Pyruvate | cytosol | 4.1.3.38 | ERR2221194.contigs.RAST.CDS.2336 | -
dihydropteroate synthase | 2-Amino-4-hydroxy-6-hydroxymethyl-7,8-dihydropteridine + 4-Aminobenzoate => Dihydropteroate + H2O | cytosol | 2.5.1.15 | ERR2221194.contigs.RAST.CDS.1427 | -
dihydrofolate synthase | ATP + Dihydropteroate + L-glutamate => ADP + 7,8-Dihydrofolate + H+ + phosphate | cytosol | 6.3.2.12 | ERR2221194.contigs.RAST.CDS.3610 and ERR2221194.contigs.RAST.CDS.3610 | -
dihydrofolate reductase | 7,8-Dihydrofolate + NADP+ <=> Folate + NADPH | cytosol | 1.5.1.3 | ERR2221194.contigs.RAST.CDS.857 or ERR2221194.contigs.RAST.CDS.3115 | -
Dihydrofolate Reductase | 7,8-Dihydrofolate + H+ + NADPH <=> NADP+ + 5,6,7,8-Tetrahydrofolate | cytosol | 1.5.1.3 | ERR2221194.contigs.RAST.CDS.857 or ERR2221194.contigs.RAST.CDS.3115 | -
TetrahydrofolateL-glutamate gamma-ligase (ADP-forming) | ATP + L-glutamate + 5,6,7,8-Tetrahydrofolate => ADP + H+ + phosphate + Tetrahydrofolyl-[Glu](2) | cytosol | 6.3.2.17 | ERR2221194.contigs.RAST.CDS.3610 and ERR2221194.contigs.RAST.CDS.3610 | -
dihydropteroate synthase | 2-Amino-4-hydroxy-6-hydroxymethyl-7,8-dihydropteridine diphosphate + 4-Aminobenzoate => Dihydropteroate + Diphosphate | cytosol | 2.5.1.15 | ERR2221194.contigs.RAST.CDS.1427 | -
Folylpolyglutamate Synthetase (10Fthf) | 10-Formyltetrahydrofolate + ATP + 4 L-glutamate => 10-formyltetrahydrofolate-[Glu](5) + ADP + 3 H2O + H+ + phosphate | cytosol | 6.3.2.17 | ERR2221194.contigs.RAST.CDS.3610 and ERR2221194.contigs.RAST.CDS.3610 | -
alkaline phosphatase (Dihydroneopterin) | 7,8-dihydroneopterin 3-triphosphate(4-) + 3 H2O => Dihydroneopterin + 2 H+ + 3 phosphate | cytosol | 3.1.3.1 | - | -
dihydroneopterin aldolase | Dihydroneopterin => 2-Amino-4-hydroxy-6-hydroxymethyl-7,8-dihydropteridine + glycolaldehyde | cytosol | 4.1.2.25 | ERR2221194.contigs.RAST.CDS.2193 | -
2-amino-4-hydroxy-6-hydroxymethyldihydropteridine diphosphokinase | 2-Amino-4-hydroxy-6-hydroxymethyl-7,8-dihydropteridine + ATP => 2-Amino-4-hydroxy-6-hydroxymethyl-7,8-dihydropteridine diphosphate + AMP + H+ | cytosol | 2.7.6.3 | ERR2221194.contigs.RAST.CDS.202 | -
5-Formethyltetrahydrofolate Cyclo-Ligase | 5-formyltetrahydrofolate(2-) + ATP => ADP + 5,10-Methenyltetrahydrofolate + phosphate | cytosol | 6.3.3.2 | ERR2221194.contigs.RAST.CDS.3899 | -
Methenyltetrahydrofolate Cyclohydrolase | H2O + 5,10-Methenyltetrahydrofolate <=> 10-Formyltetrahydrofolate + H+ | cytosol | 3.5.4.9 | ERR2221194.contigs.RAST.CDS.4156 and ERR2221194.contigs.RAST.CDS.4156 | -
formyltetrahydrofolate deformylase | 10-Formyltetrahydrofolate + H2O => Formate + H+ + 5,6,7,8-Tetrahydrofolate | cytosol | 3.5.1.10 | ERR2221194.contigs.RAST.CDS.1860 | -
Methylenetetrahydrofolate Dehydrogenase (NADP) | 5,10-Methylenetetrahydrofolate + NADP+ <=> 5,10-Methenyltetrahydrofolate + NADPH | cytosol | 1.5.1.5 | ERR2221194.contigs.RAST.CDS.4156 and ERR2221194.contigs.RAST.CDS.4156 | -
methylenetetrahydrofolate reductase NADPH2 | 5-Methyltetrahydrofolate + NADP+ <=> 2 H+ + 5,10-Methylenetetrahydrofolate + NADPH | cytosol | 1.5.1.20 | ERR2221194.contigs.RAST.CDS.1467 | -
GTP 7, 8-8, 9-Dihydrolase | GTP + H2O => Formamidopyrimidine nucleoside triphosphate | cytosol | 3.5.4.16 | ERR2221194.contigs.RAST.CDS.3493 | -
Formamidopyrimidine Nucleoside Triphosphate 7, 8-8, 9-Dihydrolase | Formamidopyrimidine nucleoside triphosphate + H2O => 2,5-Diaminopyrimidine nucleoside triphosphate + Formate + H+ | cytosol | 3.5.4.16 | ERR2221194.contigs.RAST.CDS.3493 | -
GTP 7, 8-8, 9-Dihydrolase | 2,5-Diaminopyrimidine nucleoside triphosphate => 2,5-Diamino-6-(5-triphosphoryl-3,4-trihydroxy-2-oxopentyl)- amino-4-oxopyrimidine | cytosol | 3.5.4.16 | ERR2221194.contigs.RAST.CDS.3493 | -
2-Amino-4-Hydroxy-6- (Erythro-1, 2, 3-Trihydroxypropyl) Dihydropteridine Triphosphate 7, 8-8, 9-Dihydrolase | 7,8-dihydroneopterin 3-triphosphate(4-) + H2O => 2,5-Diamino-6-(5-triphosphoryl-3,4-trihydroxy-2-oxopentyl)- amino-4-oxopyrimidine | cytosol | 3.5.4.16 | ERR2221194.contigs.RAST.CDS.3493 | -